# LOC104824437 targets

Organism: Tarenaya hassleriana
Source: PlantRegMap
Method: promoter scan with the factor's binding motif, no further support

Genes with the motif in their promoter (300):
LOC104816027, LOC104801321, LOC104822390, LOC104805135, LOC104815021, LOC104821046, LOC104810249, LOC104825892, LOC104825973, LOC104800193, LOC104826809, LOC104821662, LOC104822721, LOC104814090, LOC104825252, LOC104826256, LOC104826084, LOC104814197, LOC104816913, LOC104804693, LOC104799154, LOC104824760, LOC104819040, LOC104816017, LOC104814245,
LOC104813421, LOC104803799, LOC104817977, TRNAV-AAC, LOC104809132, LOC104805576, LOC104800358, LOC104809697, LOC104822358, LOC104812171, LOC104801854, LOC104805134, LOC104826316, LOC104813036, LOC104819651, LOC104827308, LOC104813953, LOC104823222, LOC104819233, LOC104806222, LOC104820989, LOC104802609, LOC104812593, LOC104808961, LOC104825007,
LOC104822056, LOC104823854, LOC104810119, LOC104805275, LOC104818722, LOC104817475, LOC104816820, LOC104809448, LOC104816769, LOC104812327, LOC104824076, LOC104802433, LOC104805010, LOC104810627, LOC104818596, LOC104813420, LOC104820238, LOC104806350, LOC104811268, LOC104801559, LOC104804376, LOC104801613, LOC104810898, LOC104814461, LOC104814091,
TRNAR-UCU, LOC104826261, LOC104818715, LOC104823256, LOC104823924, LOC104803855, LOC104798858, LOC104822960, LOC104806824, LOC104807904, LOC104810887, LOC104801330, LOC104821327, LOC104802837, LOC104805504, LOC104809099, LOC104813550, LOC104811719, LOC104813750, LOC104810428, LOC104807449, LOC104801377, LOC104825395, LOC104807379, LOC104816181,
LOC104820436, LOC104809336, LOC104813748, LOC104800433, LOC104807473, LOC104818842, LOC104818489, LOC104818919, LOC104814016, LOC104799050, LOC104823889, LOC104824074, LOC104812517, LOC104822700, LOC104802043, LOC104825581, LOC104810124, LOC104804169, LOC104815788, LOC104816892, LOC104822558, LOC104816322, LOC104819323, LOC104808007, LOC104818065,
LOC104798784, LOC104804455, LOC104822439, LOC104826401, LOC104815765, LOC104825044, LOC104823922, LOC104806734, LOC104827584, LOC104822551, LOC104816690, LOC104813117, LOC104818712, LOC104826654, LOC104799918, LOC104813459, LOC104800794, LOC104810738, LOC104811384, LOC104805241, LOC104802628, LOC104825559, LOC104799525, LOC104804957, LOC104811144,
LOC104813445, LOC104818620, LOC104809225, LOC104805047, LOC104824175, LOC104803057, LOC104822952, LOC104820454, LOC104816561, LOC104804582, LOC104821789, LOC104817645, LOC104818904, LOC104809136, TRNAM-CAU, TRNAP-AGG, LOC104804374, LOC104807660, LOC104827541, LOC104823200, LOC104800377, LOC104804565, LOC104819985, LOC104812999, LOC104801220,
LOC104825453, LOC104801052, LOC104803258, LOC104805277, TRNAC-GCA, LOC104824636, LOC104822926, LOC104815039, LOC104819946, LOC104814899, LOC104813816, LOC104818846, LOC104801607, LOC104803469, LOC104826776, LOC104818815, LOC104823239, LOC104820178, LOC104800172, LOC104825749, LOC104803839, LOC104816829, LOC104811251, LOC104815972, LOC104822734,
LOC104809752, LOC104807513, LOC104823791, LOC104808805, LOC104803484, LOC104808222, LOC104818560, LOC104801226, LOC104816893, LOC104822772, LOC104821581, LOC104819211, LOC104827150, LOC104813925, LOC104806987, LOC104802754, LOC104817474, LOC104799379, LOC104824759, LOC104802328, LOC104813441, LOC104812047, LOC104816780, LOC104815022, LOC104823106,
LOC104803013, LOC104801101, LOC104827414, LOC104814624, LOC104799074, LOC104808223, LOC104825045, LOC104822767, LOC104802753, LOC104821853, LOC104800401, LOC104812384, LOC104820014, LOC104826649, LOC104802432, LOC104799762, LOC104800173, LOC104802107, LOC104824832, LOC104821585, LOC104816978, LOC104807350, LOC104823838, LOC104823735, LOC104800126,
LOC104816177, LOC104803734, LOC104827573, LOC104821820, LOC104804812, LOC104809699, LOC104816375, LOC104812386, LOC104819713, LOC104825626, LOC104812066, LOC104802614, LOC104799392, LOC104802965, LOC104806085, LOC104819617, LOC104817967, LOC104801828, LOC104822627, LOC104816484, LOC104822957, LOC104816191, LOC104820639, LOC104801899, LOC104814856,
LOC104808403, LOC104804750, LOC104813426, LOC104817117, LOC104821001, LOC104799682, LOC104809175, LOC104798373, LOC104807192, LOC104807336, LOC104815728, LOC104806497, LOC104804183, TRNAW-CCA, LOC104799347, LOC104819964, LOC104811065, LOC104821777, LOC104808342, LOC104798880, LOC104819863, LOC104813118, LOC104817618, LOC104817335, LOC104816099

Product: heat stress transcription factor B-3
